Organism: Pseudomonas caspiana. Proteins placed by automatic annotation (unreviewed entries).

Sub-pathway: (R)-lactate from methylglyoxal
Step 1 of 2: lactoylglutathione lyase (EC 4.4.1.5). Genes: AUC60_25625 (A0A1Y3NTR2), AUC60_00865 (A0A1Y3PAU0)
  (R)-S-lactoylglutathione = methylglyoxal + glutathione [RHEA:19069]
Step 2 of 2: hydroxyacylglutathione hydrolase (EC 3.1.2.6). Genes: gloB (AUC60_26285, A0A1Y3P000)
  an S-(2-hydroxyacyl)glutathione + H2O = a 2-hydroxy carboxylate + glutathione + H(+) [RHEA:21864]

Pathway: methylglyoxal degradation (secondary metabolite metabolism) in Pseudomonas caspiana.
